A KEGG organism pathway
Organism: Chthonomonas calidirosea (Prokaryotes > Bacteria > Armatimonadota > Chthonomonas)
The steps and any description are KEGG's general ones. This genome's genes are matched to them by orthology.

[Reactions]
Daidzin => Daidzein. Daidzin + H2O <=> Daidzein + beta-D-Glucose (R13051, EC 3.2.1.21). Catalysed by beta-glucosidase: CCALI_00761.
Genistin => Genistein. Genistin + H2O <=> Genistein + beta-D-Glucose (R13052, EC 3.2.1.21). Catalysed by beta-glucosidase: CCALI_00761.
Rutin => Isoquercitrin. Rutin + H2O <=> Isoquercitrin + beta-L-Rhamnose (R13063, EC 3.2.1.40). Catalysed by alpha-L-rhamnosidase: CCALI_02048.
Isoquercitrin => Quercetin. Isoquercitrin + H2O <=> Quercetin + beta-D-Glucose (R13065, EC 3.2.1.21). Catalysed by beta-glucosidase: CCALI_00761.
Naringin => Naringenin 7-O-beta-D-glucoside. Naringin + H2O <=> Naringenin 7-O-beta-D-glucoside + beta-L-Rhamnose (R13064, EC 3.2.1.40). Catalysed by alpha-L-rhamnosidase: CCALI_02048.
Naringenin 7-O-beta-D-glucoside => Naringenin. Naringenin 7-O-beta-D-glucoside + H2O <=> Naringenin + beta-D-Glucose (R13081, EC 3.2.1.21). Catalysed by beta-glucosidase: CCALI_00761.

Name of this pathway: Degradation of flavonoids - Chthonomonas calidirosea
KEGG pathway ccz00946
Class: Metabolism > Biosynthesis of other secondary metabolites
